# Acarbose and validamycin biosynthesis - Streptococcus sanguinis
KEGG pathway ssa00525
Organism: Streptococcus sanguinis (Prokaryotes > Bacteria > Bacilli > Streptococcus)
Derived from the reference map by orthology, which does not show that the pathway is active here.
Class: Metabolism > Biosynthesis of other secondary metabolites

## Reactions
  D-Glucose 1-phosphate => dTDP-glucose. dTTP + D-Glucose 1-phosphate <=> Diphosphate + dTDP-glucose (R02328, EC 2.7.7.24). Catalysed by glucose-1-phosphate thymidylyltransferase: rmlA (SSA_1411).
  dTDP-glucose => dTDP-4-oxo-6-deoxy-D-glucose. dTDP-glucose <=> dTDP-4-oxo-6-deoxy-D-glucose + H2O (R06513, EC 4.2.1.46). Catalysed by dTDP-glucose 4,6-dehydratase: rmlB (SSA_1409).

## Compounds on the reference map, across all species
D-Glucose 1-phosphate; dTDP-glucose; dTDP-4-amino-4,6-dideoxy-D-glucose; Acarbose; dTDP-4-oxo-6-deoxy-D-glucose; Validamycin A; 2-epi-5-epi-Valiolone; 2-epi-5-epi-Valiolone 7-phosphate; 5-epi-Valiolone 7-phosphate; 5-epi-Valiolone; 2-Keto-5-epi-valiolone; Valienone; Valienone 7-phosphate; Salbostatin; Cetoniacytone A; Validoxylamine A; alpha-D-Sedoheptulopyranose 7-phosphate; Acarbose 7IV-phosphate; 5-epi-Valiolol 7-phosphate; 1-epi-Valienol 7-phosphate; 1,7-Diphospho-1-epi-valienol; NDP-1-epi-valienol 7-phosphate; dTDP-acarviose-7-phosphate; 1-epi-Valienol 1-phosphate; NDP-1-epi-valienol; Salbostatin 6'-phosphate; Validamine 7-phosphate; Validone 7-phosphate; Validoxylamine A 7'-phosphate; 2-Amino-5-epi-valiolone; 2-Aminovalienone; Cetoniacytone B; Validamycin B; Valienol 1-phosphate; GDP-valienol; Valienol 7-phosphate

## Related pathways
  Pentose phosphate pathway; Amino sugar and nucleotide sugar metabolism
